Chlorocyclohexane and chlorobenzene degradation - Mycolicibacterium madagascariense
KEGG pathway mmag00361
Organism: Mycolicibacterium madagascariense (Prokaryotes > Bacteria > Actinomycetota > Mycolicibacterium)
Genes are placed on KEGG's reference pathway by orthology. The organism may not use every step.
Class: Metabolism > Xenobiotics biodegradation and metabolism

Reactions:
- Benzene => Phenol. Benzene + Oxygen + NADH + H+ <=> Phenol + NAD+ + H2O (R10042, EC 1.14.13.244). Catalysed by phenol/toluene 2-monooxygenase (NADH) P3/A3: mphN (MMAD_31810); phenol/toluene 2-monooxygenase (NADH) P2/A2: MMAD_31790.
- Phenol => Catechol. Phenol + Oxygen + NADH + H+ <=> Catechol + NAD+ + H2O (R10043, EC 1.14.13.244). Catalysed by phenol/toluene 2-monooxygenase (NADH) P3/A3: mphN; phenol/toluene 2-monooxygenase (NADH) P2/A2: MMAD_31790.
- 1,3,4,6-Tetrachloro-1,4-cyclohexadiene => 2,4,5-Trichloro-2,5-cyclohexadiene-1-ol. 1,3,4,6-Tetrachloro-1,4-cyclohexadiene + H2O <=> 2,4,5-Trichloro-2,5-cyclohexadiene-1-ol + Hydrochloric acid (R05369, EC 3.8.1.5). Catalysed by haloalkane dehalogenase: dhaA (MMAD_38310), MMAD_50750.
- 2,4,5-Trichloro-2,5-cyclohexadiene-1-ol => 2,5-Dichloro-2,5-cyclohexadiene-1,4-diol. 2,4,5-Trichloro-2,5-cyclohexadiene-1-ol + H2O <=> 2,5-Dichloro-2,5-cyclohexadiene-1,4-diol + Hydrochloric acid (R05370, EC 3.8.1.5). Catalysed by haloalkane dehalogenase: dhaA, MMAD_50750.
- 2,5-Dichloro-carboxymethylenebut-2-en-4-olide => 2,5-Dichloro-4-oxohex-2-enedioate. 2,5-Dichloro-carboxymethylenebut-2-en-4-olide + H2O <=> 2,5-Dichloro-4-oxohex-2-enedioate (R06835, EC 3.1.1.45). Catalysed by carboxymethylenebutenolidase: MMAD_22990, MMAD_29700, MMAD_52950.
- Chloroacetic acid => Glycolate. Chloroacetic acid + H2O <=> Glycolate + Hydrochloric acid (R05287, EC 3.8.1.2). Catalysed by 2-haloacid dehalogenase: dehII_2 (MMAD_53630), MMAD_01800, dehII_1 (MMAD_09720).
- cis-2-Chloro-4-carboxymethylenebut-2-en-1,4-olide => 2-Chloromaleylacetate. cis-2-Chloro-4-carboxymethylenebut-2-en-1,4-olide + H2O <=> 2-Chloromaleylacetate (R05511, EC 3.1.1.45). Catalysed by carboxymethylenebutenolidase: MMAD_22990, MMAD_29700, MMAD_52950.
- trans-4-Carboxymethylenebut-2-en-4-olide => 2-Maleylacetate. trans-4-Carboxymethylenebut-2-en-4-olide + H2O <=> 2-Maleylacetate (R06838, EC 3.1.1.45). Catalysed by carboxymethylenebutenolidase: MMAD_22990, MMAD_29700, MMAD_52950.
- 2,4-Dichlorophenol => 3,5-Dichlorocatechol. 2,4-Dichlorophenol + Oxygen + NADPH + H+ <=> 3,5-Dichlorocatechol + NADP+ + H2O (R03997, EC 1.14.13.20). Catalysed by 2,4-dichlorophenol 6-monooxygenase: MMAD_32310.
- 4-Chlorophenol => 4-Chlorocatechol. 4-Chlorophenol + Oxygen + NADPH + H+ <=> 4-Chlorocatechol + NADP+ + H2O (R05441, EC 1.14.13.20). Catalysed by 2,4-dichlorophenol 6-monooxygenase: MMAD_32310.
- cis-4-Carboxymethylenebut-2-en-4-olide => 2-Maleylacetate. cis-4-Carboxymethylenebut-2-en-4-olide + H2O <=> 2-Maleylacetate (R03893, EC 3.1.1.45). Catalysed by carboxymethylenebutenolidase: MMAD_22990, MMAD_29700, MMAD_52950.
- Protoanemonin => cis-Acetylacrylate. Protoanemonin + H2O <=> cis-Acetylacrylate (R05510, EC 3.1.1.45). Catalysed by carboxymethylenebutenolidase: MMAD_22990, MMAD_29700, MMAD_52950.
- beta-1,2,3,4,5,6-Hexachlorocyclohexane => beta-2,3,4,5,6-Pentachlorocyclohexanol. beta-1,2,3,4,5,6-Hexachlorocyclohexane + H2O <=> beta-2,3,4,5,6-Pentachlorocyclohexanol + Hydrochloric acid (R07669, EC 3.8.1.5). Catalysed by haloalkane dehalogenase: dhaA, MMAD_50750.
- beta-2,3,4,5,6-Pentachlorocyclohexanol => beta-2,3,5,6-Tetrachloro-1,4-cyclohexanediol. beta-2,3,4,5,6-Pentachlorocyclohexanol + H2O <=> beta-2,3,5,6-Tetrachloro-1,4-cyclohexanediol + Hydrochloric acid (R07670, EC 3.8.1.5). Catalysed by haloalkane dehalogenase: dhaA, MMAD_50750.
- 2,3,5-Trichlorodienelactone => 2,3,5-Trichloromaleylacetate. 2,3,5-Trichlorodienelactone + H2O <=> 2,3,5-Trichloromaleylacetate (R09136, EC 3.1.1.45). Catalysed by carboxymethylenebutenolidase: MMAD_22990, MMAD_29700, MMAD_52950.
